Organism: Paracoccus thiocyanatus. Proteins placed by automatic annotation (unreviewed entries).

Sub-pathway: L-alanine and anthranilate from L-kynurenine
Step 1 of 1: kynureninase (EC 3.7.1.3). Genes: kynU (DIE28_17105, A0A3D8P881)
  L-kynurenine + H2O = anthranilate + L-alanine + H(+) [RHEA:16813]
  3-hydroxy-L-kynurenine + H2O = 3-hydroxyanthranilate + L-alanine + H(+) [RHEA:25143]

Pathway: L-kynurenine degradation (amino-acid degradation) in Paracoccus thiocyanatus.
